L-methionine biosynthesis via de novo pathway in Pseudonocardia benzenivorans CB1190

Class: Amino-acid biosynthesis. Proteins placed by automatic annotation (unreviewed entries).

Sub-pathway: L-homoserine from L-aspartate
Step 1 of 3: aspartate kinase (EC 2.7.2.4). Genes: Psed_3000 (F4CRA9), Psed_0362 (F4CS75)
  L-aspartate + ATP = 4-phospho-L-aspartate + ADP [RHEA:23776]
Step 2 of 3: aspartate-semialdehyde dehydrogenase (EC 1.2.1.11). Genes: asd (Psed_0363, F4CS76)
  L-aspartate 4-semialdehyde + phosphate + NADP(+) = 4-phospho-L-aspartate + NADPH + H(+) [RHEA:24284]
Step 3 of 3: homoserine dehydrogenase (EC 1.1.1.3). Genes: Psed_1664 (F4CJ50)
  L-homoserine + NAD(+) = L-aspartate 4-semialdehyde + NADH + H(+) [RHEA:15757]
  L-homoserine + NADP(+) = L-aspartate 4-semialdehyde + NADPH + H(+) [RHEA:15761]

Sub-pathway: L-methionine from L-homocysteine (MetH route)
Step 1 of 1: methionine synthase (EC 2.1.1.13). Genes: Psed_3326 (F4CX75)
  (6S)-5-methyl-5,6,7,8-tetrahydrofolate + L-homocysteine = (6S)-5,6,7,8-tetrahydrofolate + L-methionine [RHEA:11172]

Sub-pathway: O-acetyl-L-homoserine from L-homoserine
Step 1 of 1: homoserine O-acetyltransferase (EC 2.3.1.31). Genes: metXA (Psed_4685, F4D144)
  L-homoserine + acetyl-CoA = O-acetyl-L-homoserine + CoA [RHEA:13701]
